MapMan bin: Protein biosynthesis > organelle machinery > mitochondrial ribosome > large ribosomal subunit proteome > component mtRPL24
Species: Ananas comosus
Database: MapMan bin assignment (PLAZA 5.0)
Identifier: 17.7.1.1.23
Parent bin: Protein biosynthesis > organelle machinery > mitochondrial ribosome > large ribosomal subunit proteome

Genes assigned to this bin (1):
- Aco021186
